Organism: Selaginella moellendorffii
Source: MapMan bin assignment (PLAZA 5.0)

S-adenosyl methionine decarboxylase (3):
SMO144G0021, SMO169G0271, SMO171G0081

Synthase (1):
SMO144G0095

Thermospermine synthase (2):
SMO304G0079, SMO367G0932

MapMan bin: Polyamine metabolism > spermidine biosynthesis
Identifier: 8.2
Parent bin: Polyamine metabolism
Child terms with annotated genes: Polyamine metabolism > spermidine biosynthesis > S-adenosyl methionine decarboxylase (3); Polyamine metabolism > spermidine biosynthesis > spermidine synthase (1); Polyamine metabolism > spermidine biosynthesis > thermospermine synthase (2)
